# Benzoate degradation - Limnoglobus roseus
KEGG pathway lrs00362
Organism: Limnoglobus roseus (Prokaryotes > Bacteria > Planctomycetota > Limnoglobus)
Projected from a reference pathway through KEGG orthologs, so not all of it need apply to this organism.
Class: Metabolism > Xenobiotics biodegradation and metabolism

[Reactions]
- Cyclohexane-1-carboxylate => trans-4-Hydroxycyclohexanecarboxylate. Cyclohexane-1-carboxylate + 2 Reduced ferredoxin + Oxygen + 2 H+ <=> trans-4-Hydroxycyclohexanecarboxylate + 2 Oxidized ferredoxin + H2O (R13327, EC 1.14.15.40). Catalysed by ferredoxin, 2Fe-2S: PX52LOC_08259.
- Catechol => 2-Hydroxymuconate semialdehyde. Catechol + Oxygen <=> 2-Hydroxymuconate semialdehyde (R00816, EC 1.13.11.2). Catalysed by catechol 2,3-dioxygenase: PX52LOC_03366.
- 3,4-Dihydroxybenzoate => 3-Carboxy-cis,cis-muconate. 3,4-Dihydroxybenzoate + Oxygen <=> 3-Carboxy-cis,cis-muconate (R01631, EC 1.13.11.3). Catalysed by protocatechuate 3,4-dioxygenase, beta subunit: PX52LOC_05029, PX52LOC_07349.
- 2-Carboxy-2,5-dihydro-5-oxofuran-2-acetate <=> 2-Oxo-2,3-dihydrofuran-5-acetate. 2-Carboxy-2,5-dihydro-5-oxofuran-2-acetate <=> 2-Oxo-2,3-dihydrofuran-5-acetate + CO2 (R03470, EC 4.1.1.44). Catalysed by 4-carboxymuconolactone decarboxylase: PX52LOC_04122, PX52LOC_02094.
- 3-Hydroxypimeloyl-CoA => 3-Oxopimeloyl-CoA. 3-Hydroxypimeloyl-CoA + NAD+ <=> 3-Oxopimeloyl-CoA + NADH + H+ (R05305, EC 1.1.1.35). Catalysed by 3-hydroxyacyl-CoA dehydrogenase / enoyl-CoA hydratase / 3-hydroxybutyryl-CoA epimerase: PX52LOC_02896.
- Crotonoyl-CoA => (S)-3-Hydroxybutanoyl-CoA. (S)-3-Hydroxybutanoyl-CoA <=> Crotonoyl-CoA + H2O (R03026, EC 4.2.1.17). Catalysed by 3-hydroxyacyl-CoA dehydrogenase / enoyl-CoA hydratase / 3-hydroxybutyryl-CoA epimerase: PX52LOC_02896.
- Acetoacetyl-CoA => Acetyl-CoA. 2 Acetyl-CoA <=> CoA + Acetoacetyl-CoA (R00238, EC 2.3.1.9). Catalysed by acetyl-CoA C-acetyltransferase: PX52LOC_02338.
- 3-Sulfocatechol => 2-Hydroxymuconate. 3-Sulfocatechol + Oxygen + H2O <=> 2-Hydroxymuconate + Sulfite (R07795, EC 1.13.11.2). Catalysed by catechol 2,3-dioxygenase: PX52LOC_03366.
